A KEGG organism pathway
Organism: Stieleria magnilauensis (Prokaryotes > Bacteria > Planctomycetota > Stieleria)
Derived from the reference map by orthology, which does not show that the pathway is active here.
Only part of this genome's gene assignments is listed here.

## Reactions
  3-Oxo-OPC8-CoA => OPC6-CoA. OPC6-CoA + Acetyl-CoA <=> CoA + 3-Oxo-OPC8-CoA (R07891, EC 2.3.1.16). Catalysed by acetyl-CoA acyltransferase: phbA (TBK1r_02300).
  3-Oxo-OPC6-CoA => OPC4-CoA. OPC4-CoA + Acetyl-CoA <=> CoA + 3-Oxo-OPC6-CoA (R07895, EC 2.3.1.16). Catalysed by acetyl-CoA acyltransferase: phbA.
  3-Oxo-OPC4-CoA => (+)-7-Isojasmonic acid CoA. (+)-7-Isojasmonic acid CoA + Acetyl-CoA <=> CoA + 3-Oxo-OPC4-CoA (R07899, EC 2.3.1.16). Catalysed by acetyl-CoA acyltransferase: phbA.

The pathway described above: alpha-Linolenic acid metabolism - Stieleria magnilauensis
KEGG pathway smae00592
Class: Metabolism > Lipid metabolism
